Organism: Caballeronia cordobensis. Proteins placed by automatic annotation (unreviewed entries).

Member: 6-carboxytetrahydropterin synthase (EC 4.1.2.50). Genes: AWB70_00458 (A0A158F325)
  7,8-dihydroneopterin 3'-triphosphate + H2O = 6-carboxy-5,6,7,8-tetrahydropterin + triphosphate + acetaldehyde + 2 H(+) [RHEA:27966]
Member: 7-carboxy-7-deazaguanine synthase (EC 4.3.99.3). Genes: queE (AWB70_00459, A0A158F1N2)
  6-carboxy-5,6,7,8-tetrahydropterin + H(+) = 7-carboxy-7-carbaguanine + NH4(+) [RHEA:27974]
Member: 7-cyano-7-deazaguanine synthase (EC 6.3.4.20). Genes: queC (AWB70_00460, A0A158F1U2)
  7-carboxy-7-carbaguanine + NH4(+) + 2 ATP = 7-cyano-7-carbaguanine + 2 AMP + 2 diphosphate + 2 H(+) [RHEA:27982]

Pathway: 7-cyano-7-deazaguanine biosynthesis (purine metabolism) in Caballeronia cordobensis.
